# Medtr2g086880 targets

Organism: Medicago truncatula
Source: PlantRegMap
Method: promoter motif matches that lie in conserved elements or pass the FunTFBS conservation filter

Targets with a functional binding site (FunTFBS) (23):
Medtr1g114690, Medtr5g096680, Medtr1g070515, Medtr4g109910, Medtr7g010010, Medtr3g064190, Medtr0219s0050, Medtr5g093270, Medtr2g011730, Medtr7g098680, Medtr4g062290, Medtr4g117600, Medtr5g018270, Medtr1g021410, Medtr1g077560, Medtr5g037930, Medtr8g033340, Medtr5g070030, Medtr1g087740, Medtr8g479390, Medtr2g013440, Medtr2g098580, Medtr2g070380

Targets with a motif in a conserved element (162):
Medtr2g097910 Medtr7g079400 Medtr8g031510 Medtr3g467420 Medtr2g032060 Medtr2g039460 Medtr1g057150 Medtr2g010860 Medtr6g084090 Medtr4g010210 Medtr5g091760 Medtr7g083640 Medtr3g092040 Medtr1g070960 Medtr4g117520 Medtr7g069130 Medtr4g012320 Medtr4g129330 Medtr1g071920 Medtr5g062105 Medtr4g094355 Medtr5g032580 Medtr8g096750 Medtr6g084790 Medtr3g091540
Medtr7g072740 Medtr7g094010 Medtr3g022950 Medtr8g062700 Medtr1g041820 Medtr1g097000 Medtr2g021110 Medtr1g090640 Medtr1g112700 Medtr6g074855 Medtr3g093050 Medtr1g013280 Medtr4g065017 Medtr2g091175 Medtr3g084990 Medtr4g074640 Medtr1g028580 Medtr2g076060 Medtr3g096240 Medtr4g079745 Medtr3g461520 Medtr4g068850 Medtr0001s0100 Medtr4g116190 Medtr8g101950
Medtr5g090660 Medtr7g092360 Medtr2g022280 Medtr1g034340 Medtr2g026590 Medtr8g066225 Medtr1g095740 Medtr4g021715 Medtr8g009640 Medtr0428s0040 Medtr1g492930 Medtr6g007787 Medtr3g112170 Medtr2g101830 Medtr4g113140 Medtr1g107410 Medtr5g014310 Medtr3g085000 Medtr4g115090 Medtr8g086530 Medtr7g024900 Medtr1g081330 Medtr0279s0040 Medtr0354s0040 Medtr2g026180
Medtr5g091110 Medtr3g096480 Medtr5g053570 Medtr4g074210 Medtr7g099375 Medtr7g013680 Medtr3g072630 Medtr1g069100 Medtr3g028010 Medtr2g067030 Medtr4g059720 Medtr2g022820 Medtr7g075900 Medtr2g437540 Medtr2g019345 Medtr3g088715 Medtr1g090720 Medtr8g079900 Medtr4g101680 Medtr5g042180 Medtr5g097620 Medtr6g044340 Medtr0415s0010 Medtr3g022940 Medtr7g086630
Medtr7g056267 Medtr3g111410 Medtr1g016920 Medtr7g407130 Medtr2g090875 Medtr8g469470 Medtr7g076700 Medtr4g005880 Medtr4g007470 Medtr4g068475 Medtr2g078280 Medtr3g035610 Medtr3g108310 Medtr1g081710 Medtr2g085025 Medtr1g078280 Medtr5g069850 Medtr1g096910 Medtr2g017970 Medtr4g050950 Medtr1g018680 Medtr2g096190 Medtr8g076990 Medtr7g033320 Medtr8g012490
Medtr6g082540 Medtr4g006310 Medtr6g033940 Medtr8g089685 Medtr4g007460 Medtr7g076350 Medtr5g086020 Medtr8g090325 Medtr4g131400 Medtr3g113660 Medtr3g029630 Medtr4g111935 Medtr1g114750 Medtr8g103530 Medtr1g063040 Medtr2g020335 Medtr4g113130 Medtr1g107405 Medtr4g005290 Medtr3g094690 Medtr5g029935 Medtr1g476030 Medtr2g069830 Medtr4g097540 Medtr8g014500
Medtr7g011490 Medtr1g060110 Medtr3g028740 Medtr3g112160 Medtr8g069820 Medtr8g009880 Medtr5g043215 Medtr7g007550 Medtr1g057650 Medtr3g044770 Medtr6g005650 Medtr6g070890
